MapMan bin: Protein biosynthesis > ribosome biogenesis > small ribosomal subunit (SSU) > SSU proteome > component eS25
Species: Lotus japonicus
Database: MapMan bin assignment (MapMan store resource 543)
Identifier: 17.1.3.1.27
Parent bin: Protein biosynthesis > ribosome biogenesis > small ribosomal subunit (SSU) > SSU proteome

Genes assigned to this bin (3):
- lotjagi3g1v0343900
- lotjagi1g1v0565400
- lotjagi3g1v0510800
